Organism: Oryza sativa ssp. japonica
Source: MapMan bin assignment (PLAZA 5.0)

Genes assigned to this bin (1):
- LOC4348950 (uncharacterized LOC4348950)

MapMan bin: Phytohormone action > ethylene > perception and signal transduction > receptor regulatory factor (TRP1)
Identifier: 11.5.2.3
Parent bin: Phytohormone action > ethylene > perception and signal transduction
